A KEGG organism pathway
Organism: Geobacillus genomosp. 3 (Prokaryotes > Bacteria > Bacilli > Geobacillus)
Derived from the reference map by orthology, which does not show that the pathway is active here.

## Reactions
* L-Methionine => S-Adenosyl-L-methionine. Orthophosphate + Diphosphate + S-Adenosyl-L-methionine <=> ATP + L-Methionine + H2O (R00177, EC 2.5.1.6). Catalysed by S-adenosylmethionine synthetase: M493_14740.
* cis-beta-D-Glucosyl-2-hydroxycinnamate => cis-2-Hydroxycinnamate. cis-beta-D-Glucosyl-2-hydroxycinnamate + H2O <=> cis-2-Hydroxycinnamate + D-Glucose (R04998, EC 3.2.1.21). Catalysed by beta-glucosidase: M493_09710.
* 3-Dehydroshikimate => 3,5-Dehydroshikimate. 3-Dehydroshikimate + NADP+ <=> 3,5-Dehydroshikimate + NADPH + H+ (R12885, EC 1.1.1.25). Catalysed by shikimate dehydrogenase: M493_13090.

This pathway is Biosynthesis of various plant secondary metabolites - Geobacillus genomosp. 3.
KEGG pathway gjf00999
Class: Metabolism > Biosynthesis of other secondary metabolites
